Organism: Croceivirga radicis. Proteins placed by automatic annotation (unreviewed entries).

Sub-pathway: CoA from (R)-pantothenate
Step 1 of 5: pantothenate kinase (EC 2.7.1.33). Genes: coaX (BUL40_10330, A0A1V6LQM8)
  (R)-pantothenate + ATP = (R)-4'-phosphopantothenate + ADP + H(+) [RHEA:16373]
Step 3 of 5: phosphopantothenoylcysteine decarboxylase (EC 4.1.1.36); phosphopantothenate--cysteine ligase (CTP) (EC 6.3.2.5). Genes: coaBC (BUL40_05990, A0A1V6LTA1)
  N-[(R)-4-phosphopantothenoyl]-L-cysteine + H(+) = (R)-4'-phosphopantetheine + CO2 [RHEA:16793]
  (R)-4'-phosphopantothenate + L-cysteine + CTP = N-[(R)-4-phosphopantothenoyl]-L-cysteine + CMP + diphosphate + H(+) [RHEA:19397]
Step 4 of 5: pantetheine-phosphate adenylyltransferase (EC 2.7.7.3). Genes: coaD (BUL40_14810, A0A1V6LN69)
  (R)-4'-phosphopantetheine + ATP + H(+) = 3'-dephospho-CoA + diphosphate [RHEA:19801]
Step 5 of 5: dephospho-CoA kinase (EC 2.7.1.24). Genes: coaE (BUL40_05960, A0A1V6LT87)
  3'-dephospho-CoA + ATP = ADP + CoA + H(+) [RHEA:18245]

Pathway: coenzyme A biosynthesis (cofactor biosynthesis) in Croceivirga radicis.
